One subsystem of EMBL GEMs Ilumatobacter nonamiensis YM16 303, a genome-scale metabolic model of Ilumatobacter nonamiensis YM16 303: 10 reactions and 11 genes.
The model file names no subsystems; reactions are grouped by the subsystem or pathway that their identifiers have in BiGG, VMH, KEGG or MetaCyc, so a group may be only a fragment of its pathway.

1. Phosphoribosylpyrophosphate synthetase, EC 2.7.6.1
   ATP + Alpha-D-Ribose 5-phosphate <=> AMP + H+ + 5-Phospho-alpha-D-ribose 1-diphosphate  (cytosol)
   Genes: WP_040491019.1

2. ATP phosphoribosyltransferase, EC 2.4.2.17
   ATP + 5-Phospho-alpha-D-ribose 1-diphosphate => Diphosphate + 1-(5-Phosphoribosyl)-ATP  (cytosol)
   Genes: WP_040494892.1

3. Phosphoribosyl-ATP pyrophosphatase, EC 3.6.1.31
   H2O + 1-(5-Phosphoribosyl)-ATP => H+ + Diphosphate + 1-(5-Phosphoribosyl)-AMP  (cytosol)
   Genes: WP_040495992.1

4. Phosphoribosyl-AMP cyclohydrolase, EC 3.5.4.19
   H2O + 1-(5-Phosphoribosyl)-AMP => 1-(5-Phosphoribosyl)-5-[(5-phosphoribosylamino)methylideneamino]imidazole-4-carboxamide  (cytosol)
   Genes: WP_040495992.1

5. 1-(5-phosphoribosyl)-5-[(5-phosphoribosylamino)methylideneamino)imidazole-4-carboxamide isomerase, EC 5.3.1.16
   1-(5-Phosphoribosyl)-5-[(5-phosphoribosylamino)methylideneamino]imidazole-4-carboxamide <=> 5-[(5-phospho-1-deoxyribulos-1-ylamino)methylideneamino]-1-(5-phosphoribosyl)imidazole-4-carboxamide  (cytosol)
   Genes: WP_085946571.1

6. Imidazole-glycerol-3-phosphate synthase, EC 4.1.3.-
   L-Glutamine + 5-[(5-phospho-1-deoxyribulos-1-ylamino)methylideneamino]-1-(5-phosphoribosyl)imidazole-4-carboxamide => 5-Amino-1-(5-Phospho-D-ribosyl)imidazole-4-carboxamide + D-erythro-1-(Imidazol-4-yl)glycerol 3-phosphate + L-Glutamate + H+  (cytosol)
   Genes: WP_040495984.1 or WP_040495988.1 or (WP_040495984.1 and WP_040495988.1)

7. Imidazoleglycerol-phosphate dehydratase, EC 4.2.1.19
   D-erythro-1-(Imidazol-4-yl)glycerol 3-phosphate => H2O + 3-(Imidazol-4-yl)-2-oxopropyl phosphate  (cytosol)
   Genes: WP_040495982.1

8. Histidinol-phosphate transaminase, EC 2.6.1.9
   L-Glutamate + 3-(Imidazol-4-yl)-2-oxopropyl phosphate => 2-Oxoglutarate + L-Histidinol phosphate  (cytosol)
   Genes: WP_040495980.1 or WP_083914812.1

9. Histidinol-phosphatase, EC 3.1.3.15
   H2O + L-Histidinol phosphate => L-Histidinol + Phosphate  (cytosol)
   Genes: WP_040495982.1 or WP_083915034.1

10. Histidinol dehydrogenase, EC 1.1.1.23
   H2O + L-Histidinol + 2 NAD+ => 3 H+ + L-Histidine + 2 NADH  (cytosol)
   Genes: WP_083915197.1

Subsystem: Histidine metabolism